Pathway: Tryptophan metabolism - Liquorilactobacillus nagelii
KEGG pathway lng00380
Organism: Liquorilactobacillus nagelii (Prokaryotes > Bacteria > Bacilli > Liquorilactobacillus)
Genes are placed on KEGG's reference pathway by orthology. The organism may not use every step.
Class: Metabolism > Amino acid metabolism

[Reactions]
* 2-Oxoadipate => Glutaryl-CoA. 2-Oxoadipate + CoA + NAD+ <=> Glutaryl-CoA + CO2 + NADH + H+ (R01933, EC 1.2.1.-). Catalysed by dihydrolipoyl dehydrogenase: BSQ50_00260.
* Acetoacetyl-CoA => Acetyl-CoA. 2 Acetyl-CoA <=> CoA + Acetoacetyl-CoA (R00238, EC 2.3.1.9). Catalysed by acetyl-CoA C-acetyltransferase: BSQ50_09805.
